Fanconi anemia pathway - Gasterosteus aculeatus (three-spined stickleback)
KEGG pathway gat03460
Organism: Gasterosteus aculeatus (three-spined stickleback) (Eukaryotes > Animals > Fishes > other Teleostei)
Derived from the reference map by orthology, which does not show that the pathway is active here.
Class: Genetic Information Processing > Replication and repair

The Fanconi anemia pathway is required for the efficient repair of damaged DNA, especially interstrand cross-links (ICLs). DNA ICL is directly recognized by FANCM and associated proteins, that recruit the FA core complex. The FA core complex monoubiquitinates FANCD2 and FANCI. The monoubiquitinated FANCD2/FANCI becomes an active form and interacts with a series of DNA repair proteins and facilitates downstream repair pathways. Fanconi anemia is caused by mutations in one of at least 13 FA genes and is characterized by congenital growth abnormalities, bone marrow failure and cancer predisposition.

Interactions and regulation (reference wiring, genes placed by orthology)
The complex of 120835241 [ATRIP] + atr phosphorylates fancm, 120809147 [FANCA], fancg and fanci/120812887 [FANCI].
fancm binds faap24/120808927 [FAAP24] and cenpx.
faap24/120808927 [FAAP24] binds telo2.
telo2 activates atr.
atr phosphorylates 120818889 [BRCA1].
The complex of usp1 + 120815987 [WDR48] inhibits fancl.
The complex of fancm + fancg + fancl + faap100 + 120809147 [FANCA] + fancb + ube2t + cenpx + fancc + faap24/120808927 [FAAP24] + her6/her9/120816251 [HES1] + fance + fancf ubiquitinates fanci/120812887 [FANCI] and fancd2.
fancd2 activates brca2 and fan1.
brca2 activates rad51.
fan1 activates the complex of mlh1 + pms2.
The complex of blm + rmi1 + rmi2 + top3a/top3b binds fancm and rpa1/rpa3/120822229 [RFA1].
brip1 binds the complex of palb2 + brca2.
brip1 activates the complex of mlh1 + pms2.
The complex of palb2 + brca2 activates rad51c.

Genes
rad51 (120807638): DNA repair protein RAD51 homolog 1 [K04482]
rev3l (120808350): DNA polymerase zeta catalytic subunit isoform X1 [K02350; EC 2.7.7.7]
fancf (120808707): Fanconi anemia group F protein isoform X1 [K10893]
fanci (120808809): Fanconi anemia group I protein isoform X1 [K10895]
blm (120808854): Bloom syndrome protein homolog isoform X1 [K10901; EC 5.6.2.4]
120808927: fanconi anemia-associated protein [K10898]
faap24 (120808928): Fanconi anemia core complex-associated protein 24 isoform X1 [K10898]
120809147: fanconi anemia group A protein [K10888]
fan1 (120809558): fanconi-associated nuclease 1 [K15363; EC 3.1.21.-, 3.1.4.1]
120812887: fanconi anemia group I protein [K10895]
120815987: WD repeat-containing protein 48 [K15361]
120816251: transcription factor HES-1-B-like [K06054]
120818889: breast cancer type 1 susceptibility protein homolog isoform X1 [K10605; EC 2.3.2.27]
pms2 (120818909): LOW QUALITY PROTEIN: mismatch repair endonuclease PMS2 [K10858]
faap100 (120818910): Fanconi anemia core complex-associated protein 100 [K10993]
ercc4 (120819266): DNA repair endonuclease XPF isoform X1 [K10848; EC 3.1.-.-]
telo2 (120819368): telomere length regulation protein TEL2 homolog [K11137]
eme1 (120819611): crossover junction endonuclease EME1 isoform X1 [K10882; EC 3.1.22.-]
fancl (120820737): E3 ubiquitin-protein ligase FANCL [K10606; EC 2.3.2.27]
polh (120820826): DNA polymerase eta [K03509; EC 2.7.7.7]
mlh1 (120820865): DNA mismatch repair protein Mlh1 [K08734]
mus81 (120821302): crossover junction endonuclease MUS81 [K08991; EC 3.1.22.-]
brip1 (120821589): Fanconi anemia group J protein isoform X1 [K15362; EC 5.6.2.3]
120822229: replication protein A 70 kDa DNA-binding subunit-like [K07466]
poln (120823020): DNA polymerase nu [K16618; EC 2.7.7.7]
slx1b (120823048): structure-specific endonuclease subunit SLX1 [K15078; EC 3.6.1.-]
usp1 (120823427): ubiquitin carboxyl-terminal hydrolase 1 isoform X1 [K11832; EC 3.4.19.12]
her6 (120824322): hairy-related 6 [K06054]
slx4 (120825137): structure-specific endonuclease subunit SLX4 [K10484]
palb2 (120825457): LOW QUALITY PROTEIN: protein capicua homolog [K10897]
brca2 (120825482): breast cancer type 2 susceptibility protein isoform X1 [K08775]
rpa1 (120825599): replication protein A 70 kDa DNA-binding subunit isoform X1 [K07466]
rpa3 (120826306): replication protein A 14 kDa subunit [K10740]
top3a (120827414): LOW QUALITY PROTEIN: DNA topoisomerase 3-alpha [K03165; EC 5.6.2.1]
rmi2 (120827475): recQ-mediated genome instability protein 2 [K15365]
cenpx (120827615): centromere protein X [K15360]
fance (120829488): Fanconi anemia group E protein isoform X1 [K10892]
ube2t (120829600): ubiquitin-conjugating enzyme E2 T [K13960; EC 2.3.2.23]
rad51c (120829746): DNA repair protein RAD51 homolog 3 [K10870]
her9 (120829800): hairy-related 9 isoform X1 [K06054]
fancg (120830131): Fanconi anemia group G protein isoform X1 [K10894]
poli (120830377): DNA polymerase iota [K03510; EC 2.7.7.7]
top3b (120830530): DNA topoisomerase 3-beta-1 [K03165; EC 5.6.2.1]
rmi1 (120830707): recQ-mediated genome instability protein 1 [K10990]
fancc (120830899): Fanconi anemia group C protein [K10890]
polk (120831279): DNA polymerase kappa [K03511; EC 2.7.7.7]
atr (120832494): LOW QUALITY PROTEIN: serine/threonine-protein kinase ATR [K06640; EC 2.7.11.1]
fancm (120832712): Fanconi anemia group M protein isoform X1 [K10896]
ercc1 (120833576): DNA excision repair protein ERCC-1 [K10849]
rev1 (120833578): DNA repair protein REV1 isoform X1 [K03515; EC 2.7.7.-]
fancb (120833739): Fanconi anemia group B protein [K10889]
fancd2 (120834960): Fanconi anemia group D2 protein isoform X1 [K10891]
120835241: ATR interacting protein [K10905]

Related pathways
Mismatch repair; Homologous recombination
